Organism: Cenchrus purpureus
Source: MapMan bin assignment (PLAZA 5.0)

Genes assigned to this bin (4):
GWHGAORA059331, GWHGAORA023899, GWHGAORA050233, GWHGAORA020582

MapMan bin: Solute transport > carrier-mediated transport > ZIP family > metal cation transporter (ZIP13)
Identifier: 24.2.11.2
Parent bin: Solute transport > carrier-mediated transport > ZIP family
